# Protein homeostasis > ubiquitin-proteasome system > ubiquitin-fold protein conjugation > Cullin-based ubiquitylation complexes > CUL3-BTB E3 ubiquitin ligase complexes > BTB/POZ substrate adaptor activities > substate adaptor (LRB)

Organism: Elaeis guineensis
Source: MapMan bin assignment (PLAZA 5.0)

Genes assigned to this bin (5):
p5.00_sc00001_p0346, p5.00_sc00050_p0075, p5.00_sc00126_p0081, p5.00_sc00643_p0003, p5.00_sc00702_p0004

Identifier: 19.2.2.8.2.2.2
Parent bin: Protein homeostasis > ubiquitin-proteasome system > ubiquitin-fold protein conjugation > Cullin-based ubiquitylation complexes > CUL3-BTB E3 ubiquitin ligase complexes > BTB/POZ substrate adaptor activities
